GMP biosynthesis in Bacteroides acidifaciens

Class: Purine metabolism. Proteins placed by automatic annotation (unreviewed entries).

Sub-pathway: GMP from XMP (L-Gln route)
Step 1 of 1: GMP synthase (glutamine-hydrolyzing) (EC 6.3.5.2). Genes: guaA (E5356_09565, A0A4S2ARC0)
  XMP + L-glutamine + ATP + H2O = GMP + L-glutamate + AMP + diphosphate + 2 H(+) [RHEA:11680]
